One subsystem of AGORA2 Murimonas intestini DSM 26524, a genome-scale metabolic model of Murimonas intestini DSM 26524, version 2.01: 15 reactions and 23 genes.
Reactions are grouped by the subsystem they have in other AGORA2 strains.

1. O-acetylhomoserine (thiol)-lyase, EC 2.5.1.49
   O-Acetyl-L-homoserine + Hydrogen sulfide → Acetate + H+ + L-homocysteine  (cytoplasm)
   Genes: C7383_RS19985 or C7383_RS19330

2. O-Acetyl-L-homoserine acetate-lyase, EC 2.5.1.49
   O-Acetyl-L-homoserine + Reduced thioredoxin + thiosulfate(2-) ⇌ Acetate + H+ + L-homocysteine + Sulfite + Oxidized thioredoxin  (cytoplasm)
   Genes: C7383_RS19985 or C7383_RS19330

3. cysteine synthase (Thiosulfate), EC 2.5.1.47
   O-Acetyl-L-serine + Reduced thioredoxin + thiosulfate(2-) ⇌ Acetate + L-cysteine + H+ + Sulfite + Oxidized thioredoxin  (cytoplasm)
   Genes: C7383_RS19990 or C7383_RS19335

4. L-methionine-S-oxide reductase, reversible, EC 1.8.4.13, 1.8.4.14
   L-Methionine Sulfoxide + Reduced thioredoxin ⇌ H2O + L-methionine + Oxidized thioredoxin  (cytoplasm)
   Genes: C7383_RS15580

5. Methionine Adenosyltransferase, EC 2.5.1.6
   ATP + H2O + L-methionine → S-Adenosyl-L-methionine + phosphate + Diphosphate  (cytoplasm)
   Genes: C7383_RS18380 or C7383_RS19045

6. homocysteine S-methyltransferase, EC 2.1.1.10
   S-Adenosyl-L-methionine + L-homocysteine → S-Adenosyl-L-homocysteine + H+ + L-methionine  (cytoplasm)
   Genes: C7383_RS24045

7. S-adenosylhomocysteine nucleosidase reversible, EC 3.2.2.9
   S-Adenosyl-L-homocysteine + H2O ⇌ Adenine + S-Ribosyl-L-homocysteine  (cytoplasm)
   Genes: (C7383_RS09910 or C7383_RS18585) and (C7383_RS09910 or C7383_RS18585)

8. S-ribosylhomocysteine cleavage enzyme, EC 4.4.1.21
   S-Ribosyl-L-homocysteine → 4,5-dihydroxy-2,3-pentanedione + L-homocysteine  (cytoplasm)
   Genes: C7383_RS11555

9. Homocysteine Methyltransferase, EC 2.1.1.10
   L-homocysteine + S-Methyl-L-methionine → H+ + 2 L-methionine  (cytoplasm)
   Genes: C7383_RS24045

10. 5-MethyltetrahydrofolateL-homocysteine S-methyltransferase, EC 2.1.1.13
   5-Methyltetrahydrofolate + L-homocysteine ⇌ H+ + L-methionine + 5,6,7,8-Tetrahydrofolate  (cytoplasm)
   Genes: C7383_RS03885 or C7383_RS06350 or C7383_RS23915 or C7383_RS03865 or C7383_RS07295 or C7383_RS01125 or C7383_RS07300 or C7383_RS06355

11. homoserine O-succinyltransferase, EC 2.3.1.46
   L-homoserine + Succinyl-CoA → CoA + O-Succinyl-L-homoserine  (cytoplasm)
   Genes: C7383_RS07510

12. O-succinylhomoserine lyase (H2S), irreversible, EC 4.2.99.9
   Hydrogen sulfide + O-Succinyl-L-homoserine → H+ + L-homocysteine + Succinate  (cytoplasm)
   Genes: C7383_RS19985 or C7383_RS19330

13. Serine acetyltransferase (EC 2.3.1.30)
   Acetyl-CoA + L-serine → O-Acetyl-L-serine + CoA  (cytoplasm)
   Genes: C7383_RS12270

14. cysteine synthase, EC 2.5.1.47
   O-Acetyl-L-serine + Hydrogen sulfide → Acetate + L-cysteine + H+  (cytoplasm)
   Genes: C7383_RS19990 or C7383_RS19335

15. L-Serine Ammonia-Lyase Ec:4.3.1.17
   L-serine → Ammonium + Pyruvate  (cytoplasm)
   Genes: C7383_RS01825 and C7383_RS01830

Subsystem: Methionine and cysteine metabolism